# Glyoxylate and dicarboxylate metabolism - Pseudocoprococcus catus
KEGG pathway cct00630
Organism: Pseudocoprococcus catus (Prokaryotes > Bacteria > Clostridia > Pseudocoprococcus)
Projected from a reference pathway through KEGG orthologs, so not all of it need apply to this organism.
Class: Metabolism > Carbohydrate metabolism

[Reactions]
- Acetyl-CoA => Acetoacetyl-CoA. 2 Acetyl-CoA <=> CoA + Acetoacetyl-CoA (R00238, EC 2.3.1.9). Catalysed by acetyl-CoA C-acetyltransferase: CC1_15940, CC1_18420.
- (R)-3-Hydroxybutanoyl-CoA => Crotonoyl-CoA. (R)-3-Hydroxybutanoyl-CoA <=> Crotonoyl-CoA + H2O (R03027, EC 4.2.1.55). Catalysed by 3-hydroxybutyryl-CoA dehydratase: CC1_14800.
- (2S)-Ethylmalonyl-CoA <=> (2R)-Ethylmalonyl-CoA (R09979, EC 5.1.99.1). Catalysed by methylmalonyl-CoA/ethylmalonyl-CoA epimerase: CC1_11620.
- (S)-Methylmalonyl-CoA => (R)-Methylmalonyl-CoA. (R)-Methylmalonyl-CoA <=> (S)-Methylmalonyl-CoA (R02765, EC 5.1.99.1). Catalysed by methylmalonyl-CoA/ethylmalonyl-CoA epimerase: CC1_11620.
- 2-Phosphoglycolate => Glycolate. 2-Phosphoglycolate + H2O <=> Glycolate + Orthophosphate (R01334, EC 3.1.3.18). Catalysed by phosphoglycolate phosphatase: CC1_14170, CC1_23090, CC1_25110.
- Glycine => L-Serine. 5,10-Methylenetetrahydrofolate + Glycine + H2O <=> Tetrahydrofolate + L-Serine (R00945, EC 2.1.2.1). Catalysed by glycine hydroxymethyltransferase: CC1_33820.
- Acetyl-CoA + Oxaloacetate <=> Citrate. Citrate + CoA <=> Acetyl-CoA + H2O + Oxaloacetate (R00351, EC 2.3.3.5). Catalysed by 2-methylcitrate synthase: CC1_10410.
- L-Glutamate => L-Glutamine. ATP + L-Glutamate + Ammonia <=> ADP + Orthophosphate + L-Glutamine (R00253, EC 6.3.1.2). Catalysed by glutamine synthetase: CC1_17920, CC1_32380.
- D-Glycerate => 2-Phospho-D-glycerate. D-Glycerate + ATP <=> 2-Phospho-D-glycerate + ADP (R08572, EC 2.7.1.165). Catalysed by glycerate 2-kinase: CC1_01250.
